Organism: Candidatus Planktophila sulfonica. Proteins placed by automatic annotation (unreviewed entries).

Member: molybdopterin molybdotransferase (EC 2.10.1.1). Genes: A1sIA56_00595 (A0A249KF66)
  adenylyl-molybdopterin + molybdate = Mo-molybdopterin + AMP + H(+) [RHEA:35047]

Pathway: molybdopterin biosynthesis (cofactor biosynthesis) in Candidatus Planktophila sulfonica.
